Regulon: LOC107811137 targets
Species: Nicotiana tabacum
Database: PlantRegMap

Genes with the motif in their promoter (1163):
ccmB LOC107759049 LOC107759098 LOC107759106 LOC107759239 LOC107759252 LOC107759259 LOC107759279 LOC107759384 LOC107759407 LOC107759414 LOC107759416 LOC107759466 LOC107759469 LOC107759628 LOC107759676 LOC107759705 LOC107759722 LOC107759819 LOC107759844 LOC107759977 LOC107759989 LOC107760021 LOC107760055 LOC107760099
LOC107760184 LOC107760229 LOC107760262 LOC107760329 LOC107760341 LOC107760739 LOC107760858 LOC107760990 LOC107761066 LOC107761138 LOC107761179 LOC107761301 LOC107761312 LOC107761438 LOC107761532 LOC107761599 LOC107761776 LOC107761793 LOC107761818 LOC107761829 LOC107761849 LOC107761868 LOC107761957 LOC107762106 LOC107762128
LOC107762165 LOC107762208 LOC107762245 LOC107762253 LOC107762274 LOC107762275 LOC107762360 LOC107762368 LOC107762453 LOC107762507 LOC107762573 LOC107762576 LOC107762648 LOC107762753 LOC107762822 LOC107762957 LOC107763086 LOC107763089 LOC107763486 LOC107763584 LOC107763602 LOC107763748 LOC107763814 LOC107763832 LOC107763841
LOC107764027 LOC107764057 LOC107764269 LOC107764312 LOC107764395 LOC107764433 LOC107764440 LOC107764575 LOC107764629 LOC107764651 LOC107764693 LOC107764803 LOC107764848 LOC107764928 LOC107765056 LOC107765057 LOC107765125 LOC107765242 LOC107765338 LOC107765355 LOC107765363 LOC107765512 LOC107765627 LOC107765664 LOC107765756
LOC107766077 LOC107766253 LOC107766295 LOC107766306 LOC107766323 LOC107766343 LOC107766366 LOC107766409 LOC107766452 LOC107766463 LOC107766599 LOC107766637 LOC107766663 LOC107766705 LOC107766821 LOC107766825 LOC107766937 LOC107766978 LOC107766981 LOC107767015 LOC107767024 LOC107767159 LOC107767168 LOC107767224 LOC107767231
LOC107767292 LOC107767346 LOC107767367 LOC107767414 LOC107767596 LOC107767699 LOC107767724 LOC107767875 LOC107767892 LOC107767922 LOC107767926 LOC107767963 LOC107767982 LOC107768078 LOC107768248 LOC107768276 LOC107768282 LOC107768467 LOC107768479 LOC107768489 LOC107768506 LOC107768518 LOC107768546 LOC107768624 LOC107768692
LOC107768695 LOC107768713 LOC107768804 LOC107768838 LOC107768850 LOC107768909 LOC107769071 LOC107769155 LOC107769253 LOC107769283 LOC107769294 LOC107769679 LOC107769690 LOC107769725 LOC107769902 LOC107769922 LOC107770040 LOC107770164 LOC107770402 LOC107770556 LOC107770617 LOC107770649 LOC107770676 LOC107770726 LOC107770799
LOC107770859 LOC107770887 LOC107770931 LOC107771072 LOC107771213 LOC107771283 LOC107771305 LOC107771341 LOC107771357 LOC107771374 LOC107771434 LOC107771562 LOC107771593 LOC107771766 LOC107771815 LOC107771860 LOC107771959 LOC107772107 LOC107772135 LOC107772367 LOC107772558 LOC107772570 LOC107772687 LOC107772920 LOC107772995
LOC107773179 LOC107773254 LOC107773299 LOC107773306 LOC107773334 LOC107773413 LOC107773470 LOC107773487 LOC107773508 LOC107773533 LOC107773637 LOC107773709 LOC107773754 LOC107773756 LOC107773848 LOC107773912 LOC107773934 LOC107774003 LOC107774010 LOC107774024 LOC107774041 LOC107774052 LOC107774148 LOC107774156 LOC107774258
LOC107774388 LOC107774531 LOC107774546 LOC107774555 LOC107774609 LOC107774622 LOC107774624 LOC107774703 LOC107774724 LOC107774732 LOC107774816 LOC107774943 LOC107774953 LOC107774987 LOC107775039 LOC107775066 LOC107775076 LOC107775237 LOC107775379 LOC107775418 LOC107775431 LOC107775485 LOC107775496 LOC107775619 LOC107775665
LOC107775712 LOC107775731 LOC107775765 LOC107775790 LOC107775958 LOC107776036 LOC107776042 LOC107776072 LOC107776234 LOC107776428 LOC107776431 LOC107776555 LOC107776736 LOC107776763 LOC107776850 LOC107776870 LOC107776872 LOC107776912 LOC107776975 LOC107777031 LOC107777094 LOC107777324 LOC107777351 LOC107777553 LOC107777567
LOC107777768 LOC107777842 LOC107777958 LOC107777994 LOC107778149 LOC107778162 LOC107778260 LOC107778275 LOC107778293 LOC107778315 LOC107778437 LOC107778553 LOC107778612 LOC107778698 LOC107778750 LOC107778777 LOC107778868 LOC107778953 LOC107779024 LOC107779105 LOC107779110 LOC107779186 LOC107779232 LOC107779301 LOC107779332
LOC107779361 LOC107779486 LOC107779576 LOC107779772 LOC107779798 LOC107779864 LOC107779884 LOC107779888 LOC107779922 LOC107780232 LOC107780248 LOC107780286 LOC107780376 LOC107780392 LOC107780481 LOC107780555 LOC107780615 LOC107780777 LOC107780806 LOC107780815 LOC107780863 LOC107780924 LOC107780947 LOC107780984 LOC107781053
LOC107781119 LOC107781224 LOC107781328 LOC107781436 LOC107781453 LOC107781483 LOC107781516 LOC107781537 LOC107781642 LOC107781653 LOC107781756 LOC107781870 LOC107781899 LOC107782035 LOC107782040 LOC107782142 LOC107782238 LOC107782272 LOC107782356 LOC107782454 LOC107782487 LOC107782551 LOC107782590 LOC107782653 LOC107782669
LOC107782754 LOC107782764 LOC107783051 LOC107783284 LOC107783308 LOC107783391 LOC107783402 LOC107783524 LOC107783950 LOC107784091 LOC107784095 LOC107784187 LOC107784240 LOC107784268 LOC107784350 LOC107784372 LOC107784404 LOC107784728 LOC107784777 LOC107784861 LOC107785101 LOC107785103 LOC107785106 LOC107785215 LOC107785324
LOC107785388 LOC107785411 LOC107785419 LOC107785543 LOC107785589 LOC107785597 LOC107785660 LOC107785863 LOC107785974 LOC107786035 LOC107786040 LOC107786073 LOC107786276 LOC107786304 LOC107786372 LOC107786393 LOC107786427 LOC107786433 LOC107786437 LOC107786599 LOC107786755 LOC107786802 LOC107786834 LOC107786887 LOC107786999
LOC107787075 LOC107787212 LOC107787275 LOC107787328 LOC107787330 LOC107787371 LOC107787527 LOC107787539 LOC107787654 LOC107787719 LOC107787756 LOC107787765 LOC107787854 LOC107787976 LOC107788033 LOC107788041 LOC107788045 LOC107788115 LOC107788188 LOC107788231 LOC107788233 LOC107788254 LOC107788264 LOC107788299 LOC107788390
LOC107788483 LOC107788509 LOC107788677 LOC107788850 LOC107789007 LOC107789031 LOC107789086 LOC107789144 LOC107789348 LOC107789417 LOC107789519 LOC107789633 LOC107789804 LOC107789811 LOC107789942 LOC107789961 LOC107790028 LOC107790079 LOC107790096 LOC107790100 LOC107790138 LOC107790169 LOC107790184 LOC107790262 LOC107790291
LOC107790345 LOC107790437 LOC107790455 LOC107790609 LOC107790644 LOC107790653 LOC107790864 LOC107790988 LOC107791063 LOC107791142 LOC107791251 LOC107791323 LOC107791353 LOC107791402 LOC107791431 LOC107791438 LOC107791475 LOC107791566 LOC107791579 LOC107791623 LOC107791629 LOC107791680 LOC107791682 LOC107791714 LOC107791732
LOC107791766 LOC107791827 LOC107791869 LOC107791956 LOC107792009 LOC107792026 LOC107792258 LOC107792286 LOC107792310 LOC107792323 LOC107792477 LOC107792520 LOC107792558 LOC107792576 LOC107792592 LOC107792593 LOC107792605 LOC107792621 LOC107792639 LOC107792666 LOC107792697 LOC107792760 LOC107792799 LOC107792857 LOC107792925
LOC107792993 LOC107793317 LOC107793329 LOC107793431 LOC107793520 LOC107793567 LOC107793573 LOC107793582 LOC107793601 LOC107793651 LOC107793672 LOC107793682 LOC107793843 LOC107793903 LOC107793938 LOC107793989 LOC107794005 LOC107794034 LOC107794193 LOC107794227 LOC107794278 LOC107794289 LOC107794301 LOC107794323 LOC107794326
LOC107794535 LOC107794596 LOC107794632 LOC107794809 LOC107794824 LOC107794834 LOC107795039 LOC107795057 LOC107795119 LOC107795230 LOC107795328 LOC107795339 LOC107795518 LOC107795599 LOC107795683 LOC107795847 LOC107795850 LOC107795871 LOC107795964 LOC107796146 LOC107796211 LOC107796303 LOC107796332 LOC107796339 LOC107796417
LOC107796524 LOC107796565 LOC107796647 LOC107796783 LOC107796814 LOC107796935 LOC107796951 LOC107796973 LOC107796997 LOC107797088 LOC107797144 LOC107797174 LOC107797280 LOC107797475 LOC107797476 LOC107797488 LOC107797576 LOC107797692 LOC107797858 LOC107797940 LOC107797981 LOC107797983 LOC107797999 LOC107798142 LOC107798355
LOC107798381 LOC107798523 LOC107798603 LOC107798607 LOC107798625 LOC107798669 LOC107798783 LOC107798825 LOC107798871 LOC107798926 LOC107799120 LOC107799129 LOC107799142 LOC107799172 LOC107799314 LOC107799376 LOC107799392 LOC107799404 LOC107799405 LOC107799461 LOC107799536 LOC107799625 LOC107799679 LOC107799756 LOC107799767
LOC107799811 LOC107799925 LOC107800024 LOC107800064 LOC107800071 LOC107800214 LOC107800237 LOC107800322 LOC107800394 LOC107800400 LOC107800420 LOC107800568 LOC107800620 LOC107800679 LOC107800713 LOC107800723 LOC107800736 LOC107800737 LOC107800773 LOC107800787 LOC107800804 LOC107800891 LOC107801059 LOC107801060 LOC107801085
LOC107801189 LOC107801218 LOC107801238 LOC107801278 LOC107801341 LOC107801357 LOC107801359 LOC107801508 LOC107801678 LOC107801821 LOC107801876 LOC107801982 LOC107802031 LOC107802073 LOC107802118 LOC107802150 LOC107802304 LOC107802311 LOC107802368 LOC107802403 LOC107802654 LOC107802702 LOC107802730 LOC107802817 LOC107802992
LOC107803071 LOC107803077 LOC107803105 LOC107803249 LOC107803280 LOC107803382 LOC107803525 LOC107803663 LOC107803718 LOC107803723 LOC107803753 LOC107803770 LOC107803958 LOC107804058 LOC107804149 LOC107804222 LOC107804259 LOC107804275 LOC107804348 LOC107804388 LOC107804409 LOC107804414 LOC107804475 LOC107804696 LOC107804717
LOC107804793 LOC107804871 LOC107804925 LOC107804951 LOC107805103 LOC107805259 LOC107805270 LOC107805324 LOC107805358 LOC107805496 LOC107805577 LOC107805583 LOC107805585 LOC107805665 LOC107805765 LOC107805806 LOC107805880 LOC107805905 LOC107805908 LOC107805954 LOC107806185 LOC107806307 LOC107806329 LOC107806331 LOC107806516
LOC107806524 LOC107806545 LOC107806588 LOC107806606 LOC107806668 LOC107806729 LOC107806828 LOC107806839 LOC107806894 LOC107807107 LOC107807198 LOC107807209 LOC107807348 LOC107807375 LOC107807555 LOC107807589 LOC107807709 LOC107807857 LOC107807871 LOC107808010 LOC107808105 LOC107808229 LOC107808363 LOC107808406 LOC107808493
LOC107808509 LOC107808676 LOC107808709 LOC107808736 LOC107808782 LOC107808902 LOC107808931 LOC107808969 LOC107809070 LOC107809103 LOC107809125 LOC107809131 LOC107809198 LOC107809202 LOC107809253 LOC107809449 LOC107809521 LOC107809561 LOC107809636 LOC107809723 LOC107809810 LOC107809828 LOC107809832 LOC107809868 LOC107810024
LOC107810045 LOC107810077 LOC107810092 LOC107810131 LOC107810209 LOC107810319 LOC107810376 LOC107810444 LOC107810523 LOC107810670 LOC107810717 LOC107810793 LOC107810858 LOC107810865 LOC107810941 LOC107810966 LOC107810998 LOC107811001 LOC107811019 LOC107811095 LOC107811100 LOC107811113 LOC107811139 LOC107811175 LOC107811232
LOC107811233 LOC107811247 LOC107811248 LOC107811322 LOC107811380 LOC107811396 LOC107811479 LOC107811483 LOC107811484 LOC107811545 LOC107811613 LOC107811621 LOC107811634 LOC107811832 LOC107811889 LOC107811922 LOC107812059 LOC107812089 LOC107812130 LOC107812133 LOC107812266 LOC107812280 LOC107812347 LOC107812469 LOC107812480
LOC107812630 LOC107812647 LOC107812654 LOC107812690 LOC107812699 LOC107812706 LOC107812711 LOC107812750 LOC107812921 LOC107812947 LOC107813014 LOC107813042 LOC107813220 LOC107813255 LOC107813529 LOC107813542 LOC107813549 LOC107813682 LOC107813744 LOC107813782 LOC107814036 LOC107814144 LOC107814174 LOC107814182 LOC107814412
LOC107814437 LOC107814451 LOC107814452 LOC107814465 LOC107814561 LOC107814566 LOC107814634 LOC107814668 LOC107814676 LOC107814708 LOC107814710 LOC107814758 LOC107814762 LOC107814763 LOC107814797 LOC107814874 LOC107814889 LOC107814946 LOC107815104 LOC107815166 LOC107815221 LOC107815246 LOC107815290 LOC107815361 LOC107815362
LOC107815661 LOC107815839 LOC107815988 LOC107816039 LOC107816105 LOC107816148 LOC107816211 LOC107816230 LOC107816260 LOC107816322 LOC107816394 LOC107816405 LOC107816416 LOC107816424 LOC107816427 LOC107816453 LOC107816533 LOC107816555 LOC107816619 LOC107816678 LOC107816688 LOC107816697 LOC107816733 LOC107816743 LOC107816811
LOC107816965 LOC107816979 LOC107817003 LOC107817055 LOC107817135 LOC107817156 LOC107817167 LOC107817259 LOC107817358 LOC107817421 LOC107817429 LOC107817473 LOC107817574 LOC107817607 LOC107817612 LOC107817695 LOC107817702 LOC107817757 LOC107817805 LOC107817861 LOC107817936 LOC107817942 LOC107817965 LOC107817989 LOC107818042
LOC107818119 LOC107818159 LOC107818163 LOC107818200 LOC107818312 LOC107818387 LOC107818444 LOC107818491 LOC107818512 LOC107818620 LOC107818865 LOC107818880 LOC107818888 LOC107818892 LOC107819105 LOC107819129 LOC107819151 LOC107819171 LOC107819181 LOC107819236 LOC107819270 LOC107819378 LOC107819514 LOC107819549 LOC107819605
LOC107819642 LOC107819654 LOC107819669 LOC107819728 LOC107819753 LOC107819908 LOC107819938 LOC107820094 LOC107820168 LOC107820298 LOC107820356 LOC107820481 LOC107820682 LOC107820801 LOC107821064 LOC107821108 LOC107821153 LOC107821214 LOC107821337 LOC107821521 LOC107821534 LOC107821560 LOC107821569 LOC107821689 LOC107821698
LOC107821702 LOC107821757 LOC107821819 LOC107821836 LOC107821840 LOC107821897 LOC107821972 LOC107821983 LOC107822116 LOC107822127 LOC107822248 LOC107822364 LOC107822402 LOC107822403 LOC107822436 LOC107822480 LOC107822490 LOC107822558 LOC107822595 LOC107822811 LOC107822883 LOC107822892 LOC107822918 LOC107823065 LOC107823167
LOC107823177 LOC107823193 LOC107823225 LOC107823282 LOC107823330 LOC107823341 LOC107823362 LOC107823495 LOC107823516 LOC107823775 LOC107823809 LOC107823871 LOC107823904 LOC107823933 LOC107824084 LOC107824198 LOC107824220 LOC107824401 LOC107824458 LOC107824576 LOC107824710 LOC107824754 LOC107824838 LOC107824874 LOC107824880
LOC107824883 LOC107824897 LOC107825054 LOC107825137 LOC107825146 LOC107825186 LOC107825292 LOC107825293 LOC107825346 LOC107825380 LOC107825388 LOC107825391 LOC107825393 LOC107825433 LOC107825661 LOC107825731 LOC107825872 LOC107825951 LOC107825959 LOC107826008 LOC107826119 LOC107826163 LOC107826276 LOC107826283 LOC107826307
LOC107826379 LOC107826404 LOC107826428 LOC107826441 LOC107826528 LOC107826535 LOC107826577 LOC107826660 LOC107826796 LOC107826822 LOC107826823 LOC107826858 LOC107826947 LOC107826949 LOC107826989 LOC107827005 LOC107827066 LOC107827096 LOC107827103 LOC107827207 LOC107827243 LOC107827362 LOC107827366 LOC107827428 LOC107827493
LOC107827585 LOC107827635 LOC107827700 LOC107827701 LOC107827754 LOC107827770 LOC107827807 LOC107827835 LOC107827896 LOC107827929 LOC107828106 LOC107828178 LOC107828207 LOC107828519 LOC107828611 LOC107828628 LOC107828696 LOC107828767 LOC107828854 LOC107828894 LOC107828943 LOC107828995 LOC107829003 LOC107829041 LOC107829042
LOC107829208 LOC107829217 LOC107829234 LOC107829489 LOC107829552 LOC107829632 LOC107829695 LOC107829795 LOC107829809 LOC107829871 LOC107829906 LOC107829912 LOC107829942 LOC107829974 LOC107829983 LOC107830005 LOC107830051 LOC107830097 LOC107830242 LOC107830247 LOC107830375 LOC107830427 LOC107830502 LOC107830542 LOC107830665
LOC107830686 LOC107830691 LOC107830717 LOC107830810 LOC107830823 LOC107830834 LOC107830898 LOC107830919 LOC107830986 LOC107831114 LOC107831273 LOC107831276 LOC107831294 LOC107831297 LOC107831400 LOC107831461 LOC107831498 LOC107831536 LOC107831640 LOC107831708 LOC107831784 LOC107831831 LOC107831921 LOC107831992 LOC107832064
LOC107832162 LOC107832318 LOC107832331 LOC107832417 LOC107832425 LOC107832442 LOC107832528 LOC107832545 LOC107832638 LOC107832705 LOC107832779 LOC107832784 LOC107832841 LOC107832845 orf118 orf121a orf151 TRNAA-AGC TRNAD-GUC TRNAE-CUC TRNAF-GAA TRNAG-CCC TRNAG-GCC TRNAI-UAU TRNAK-CUU
TRNAK-UUU TRNAL-AAG TRNAL-CAA TRNAL-CAG TRNAM-CAU TRNAN-GUU TRNAQ-CUG TRNAS-GCU TRNAT-UGU TRNAY-GUA trnD(guc) trnI trnQ(uug)
